Organism: Staphylococcus carnosus subsp. carnosus TM300. Proteins placed by automatic annotation (unreviewed entries).

Sub-pathway: L-histidine from 5-phospho-alpha-D-ribose 1-diphosphate
Step 3 of 9: phosphoribosyl-AMP cyclohydrolase (EC 3.5.4.19); phosphoribosyl-ATP diphosphatase (EC 3.6.1.31). Genes: hisIE (Sca_0629, B9DIP0)
  1-(5-phospho-beta-D-ribosyl)-5'-AMP + H2O = 1-(5-phospho-beta-D-ribosyl)-5-[(5-phospho-beta-D-ribosylamino)methylideneamino]imidazole-4-carboxamide [RHEA:20049]
  1-(5-phospho-beta-D-ribosyl)-ATP + H2O = 1-(5-phospho-beta-D-ribosyl)-5'-AMP + diphosphate + H(+) [RHEA:22828]
Step 5 of 9: imidazole glycerol-phosphate synthase (EC 4.3.2.10); glutaminase (EC 3.5.1.2). Genes: hisH (Sca_0632, B9DQ97)
  5-[(5-phospho-1-deoxy-D-ribulos-1-ylimino)methylamino]-1-(5-phospho-beta-D-ribosyl)imidazole-4-carboxamide + L-glutamine = D-erythro-1-(imidazol-4-yl)glycerol 3-phosphate + 5-amino-1-(5-phospho-beta-D-ribosyl)imidazole-4-carboxamide + L-glutamate + H(+) [RHEA:24793]
  L-glutamine + H2O = L-glutamate + NH4(+) [RHEA:15889]
Step 9 of 9: histidinol dehydrogenase (EC 1.1.1.23). Genes: hisD (Sca_0635, B9DQ88)
  L-histidinol + 2 NAD(+) + H2O = L-histidine + 2 NADH + 3 H(+) [RHEA:20641]

Pathway: L-histidine biosynthesis (amino-acid biosynthesis) in Staphylococcus carnosus subsp. carnosus TM300.
